Pentose phosphate pathway in unclassified Muribaculaceae (metagenomic species pangenome msp_0684)
Subsystem of Gut microbiome atlas model msp_0684, a genome-scale metabolic model of unclassified Muribaculaceae (metagenomic species pangenome msp_0684). It holds 14 reactions.
The model file names no subsystems; reactions are grouped by the subsystem or pathway that their identifiers have in BiGG, VMH, KEGG or MetaCyc, so a group may be only a fragment of its pathway.

reaction | equation | compartment | EC | gene rule | PMID
ATP:D-ribose 5-phosphotransferase | ATP + D-Ribose => ADP + ribose-5-phosphate | cytosol | 2.7.1.15 | - | -
ATP:D-ribose-5-phosphate pyrophosphotransferase | ATP + ribose-5-phosphate => AMP + PRPP | cytosol | 2.7.6.1 | - | -
D-Ribose-5-phosphate ketol-isomerase | ribose-5-phosphate <=> D-Ribulose5-phosphate | cytosol | 5.3.1.6 | - | -
D-Ribulose-5-phosphate 3-epimerase | D-Ribulose5-phosphate <=> D-Xylulose5-phosphate | cytosol | 5.1.3.1 | - | -
D-Ribose 1,5-phosphomutase | Ribose 1-phosphate <=> ribose-5-phosphate | cytosol | 5.4.2.2, 5.4.2.7 | - | -
2-Deoxy-D-ribose-5-phosphate acetaldehyde-lyase | deoxyribose-5-phosphate <=> Acetaldehyde + Glyceraldehyde3-phosphate | cytosol | 4.1.2.4 | - | -
Sedoheptulose-7-phosphate:D-glyceraldehyde-3-phosphate | Glyceraldehyde3-phosphate + Sedoheptulose7-phosphate => ribose-5-phosphate + D-Xylulose5-phosphate | cytosol | 2.2.1.1 | - | -
2-dehydro-3-deoxy-D-gluconate-6-phosphate | 2-Keto-3-deoxy-6-phosphogluconate <=> Pyruvate + Glyceraldehyde3-phosphate | cytosol | 4.1.2.14 | - | -
beta-D-Glucose:NAD+ 1-oxoreductase | NAD + beta-D-Glucose <=> NADH + H+ + Gluconolactone | cytosol | 1.1.1.47 | - | -
beta-D-Glucose:NADP+ 1-oxoreductase | NADP + beta-D-Glucose <=> NADPH + H+ + Gluconolactone | cytosol | 1.1.1.47 | - | -
ATP:2-dehydro-3-deoxy-D-gluconate 6-phosphotransferase | ATP + 2-keto-3-deoxygluconate => ADP + 2-Keto-3-deoxy-6-phosphogluconate | cytosol | 2.7.1.45 | - | -
D-gluconate:NADP+ oxidoreductase | NADPH + H+ + 2-Dehydro-D-gluconate => NADP + GLCN | cytosol | 1.1.1.215 | - | -
Deoxyribokinase | ADP + deoxyribose-5-phosphate <=> ATP + Thyminose | cytosol | 2.7.1.15 | - | -
glycerate kinase | ATP + Glycerate => ADP + 2-Phospho-D-glycerate | cytosol | 2.7.1.31 | - | -